Polyketide sugar unit biosynthesis - Desulfomarina profundi
KEGG pathway dbk00523
Organism: Desulfomarina profundi (Prokaryotes > Bacteria > Thermodesulfobacteriota > Desulfomarina)
Genes are placed on KEGG's reference pathway by orthology. The organism may not use every step.
Only part of this genome's gene assignments is listed here.
Class: Metabolism > Metabolism of terpenoids and polyketides

## dTDP-L-Rha biosynthesis, Glc-1P => dTDP-L-Rha (module M00793, complete in this genome)
Step 1: D-Glucose 1-phosphate => dTDP-glucose. dTTP + D-Glucose 1-phosphate <=> Diphosphate + dTDP-glucose (R02328, EC 2.7.7.24). Catalysed by glucose-1-phosphate thymidylyltransferase: rfbA (DGMP_01440).
Step 2: dTDP-glucose => dTDP-4-oxo-6-deoxy-D-glucose. dTDP-glucose <=> dTDP-4-oxo-6-deoxy-D-glucose + H2O (R06513, EC 4.2.1.46). Catalysed by dTDP-glucose 4,6-dehydratase: rmlB (DGMP_10370).
Step 3: dTDP-4-oxo-6-deoxy-D-glucose <=> dTDP-4-dehydro-beta-L-rhamnose (R06514, EC 5.1.3.13). Catalysed by dTDP-4-dehydrorhamnose 3,5-epimerase: rmlC (DGMP_10380), rfbC-2 (DGMP_12520).
Step 4: dTDP-4-dehydro-beta-L-rhamnose => dTDP-L-rhamnose. dTDP-L-rhamnose + NADP+ <=> dTDP-4-dehydro-beta-L-rhamnose + NADPH + H+ (R02777, EC 1.1.1.133). Catalysed by dTDP-4-dehydrorhamnose reductase: DGMP_01430.

## Modules complete in this genome
* dTDP-L-Rha biosynthesis, Glc-1P => dTDP-L-Rha (M00793)
